# Coenzyme metabolism > chlorophyll metabolism > chlorophyll catabolism > chlorophyll b reductase complex > component NYC1

Organism: Amborella trichopoda
Source: MapMan bin assignment (PLAZA 5.0)

Genes assigned to this bin (1):
- ATR0315G160

Identifier: 7.13.2.4.1
Parent bin: Coenzyme metabolism > chlorophyll metabolism > chlorophyll catabolism > chlorophyll b reductase complex
